Nervous system development

Organism: Danio rerio
Source: Reactome R-DRE-9675108; GO: nervous system development (GO:0007399)

Inferred computationally, by protein orthology, from the curated human pathway; names of forms and residue numbers follow that pathway's proteins.

References, PMID: 19555289, 27334043, 16314867

Part of: Developmental Biology
Sub-pathways:
- EGR2 and SOX10-mediated initiation of Schwann cell myelination
- Axon guidance

Members (sub-pathways included) (139): A0A0R4I9X7, A0A0R4IFE9, A0A2R8RKR5, A3QJU6, A8E7C6, E7F0P2, E7F898, E7FBR4, E7FFP7, F1Q7U0, F1QU86, F6P3V1, actb1, actb2, actr2a, actr2b, actr3, adgrg6, aph1b, arhgap35a, arhgef11, arhgef12a, arpc1a, arpc1b, arpc2, arpc3, arpc4l, arpc5b, cdk5, cdk5r1b, creb1b, dcc, dok1b, dok6, dpysl3, dpysl5a, dscamb, efna1b, efna2a, efna3b, efna5b, efnb1, efnb2a, efnb2b, efnb3b, ek1, epha2b, epha4a, epha4b, epha4l, epha7, ephb2b, ephb4a, erbb2, ezrb, frs2b, fynb, gap43, gdnfa, gfra1a, gfra2a, gfra3, gfra4b, git1, grb10a, grb2a, grb2b, grin1b, grin2bb, gsk3bb, hrasb, hsp90aa1.2, hsp90ab1, irs2b, kalrnb, kras, limk1a, lypla2, map2k1, map2k2a, mapk1, mapk3, mapk7, met, mmp2, mmp9, myl12.2, nck2a, nck2b, ncstn, ngef, nras, nrp1a, pak2a, pdlim7, pik3ca, pik3cb, pik3cd, pik3r1, pik3r2, pik3r3a, plcg1, plxna1b, plxna2, plxna3, plxna4, plxnb3, plxnd1, prkacab, prkacba, prkcaa, psen1, psen2, psenen, ptpra, rac1a, rap1gapa, rasa1a, rhoaa, rhoac, rhocb, rnd1b, rock2a, rps6ka5, rras, sdc2, sdcbp, sema3ab, sema3e, sema4e, sema5a, sos1, sptan1, sptbn2, src, unm_sa34860, wasla, yes1, zgc:114200